N(7)-methylguanine-tRNA biosynthesis in Dorea longicatena

Class: tRNA modification. Proteins placed by automatic annotation (unreviewed entries).

Member: tRNA (guanine(46)-N(7))-methyltransferase (EC 2.1.1.33). Genes: trmB (DW265_13060, A0A414SQW2)
  guanosine(46) in tRNA + S-adenosyl-L-methionine = N(7)-methylguanosine(46) in tRNA + S-adenosyl-L-homocysteine [RHEA:42708]
